Acetyl-CoA biosynthesis in Nocardia colli

Class: Metabolic intermediate biosynthesis. Proteins placed by automatic annotation (unreviewed entries).

Sub-pathway: acetyl-CoA from acetate
Step 1 of 2: acetate kinase (EC 2.7.2.1). Genes: ackA (F3087_02145, A0A5N0EL61)
  acetate + ATP = acetyl phosphate + ADP [RHEA:11352]
Step 2 of 2: phosphate acetyltransferase (EC 2.3.1.8). Genes: F3087_02150 (A0A5N0EMU8)
  acetyl-CoA + phosphate = acetyl phosphate + CoA [RHEA:19521]
